O-Antigen nucleotide sugar biosynthesis - Collimonas arenae
KEGG pathway care00541
Organism: Collimonas arenae (Prokaryotes > Bacteria > Betaproteobacteria > Collimonas)
Projected from a reference pathway through KEGG orthologs, so not all of it need apply to this organism.
Class: Metabolism > Glycan biosynthesis and metabolism

dTDP-L-Rha biosynthesis, Glc-1P => dTDP-L-Rha (module M00793, complete in this genome):
Step 1: D-Glucose 1-phosphate => dTDP-glucose. dTTP + D-Glucose 1-phosphate <=> Diphosphate + dTDP-glucose (R02328, EC 2.7.7.24). Catalysed by glucose-1-phosphate thymidylyltransferase: LT85_0888.
Step 2: dTDP-glucose => dTDP-4-oxo-6-deoxy-D-glucose. dTDP-glucose <=> dTDP-4-oxo-6-deoxy-D-glucose + H2O (R06513, EC 4.2.1.46). Catalysed by dTDP-glucose 4,6-dehydratase: LT85_0887.
Step 3: dTDP-4-oxo-6-deoxy-D-glucose <=> dTDP-4-dehydro-beta-L-rhamnose (R06514, EC 5.1.3.13). Catalysed by dTDP-4-dehydrorhamnose 3,5-epimerase: LT85_0889.
Step 4: dTDP-4-dehydro-beta-L-rhamnose => dTDP-L-rhamnose. dTDP-L-rhamnose + NADP+ <=> dTDP-4-dehydro-beta-L-rhamnose + NADPH + H+ (R02777, EC 1.1.1.133). Catalysed by dTDP-4-dehydrorhamnose reductase: LT85_0890.

GDP-D-Rha biosynthesis, GDP-Man => GDP-D-Rha (module M01018, complete in this genome):
Step 1: GDP-mannose => GDP-4-dehydro-6-deoxy-D-mannose. GDP-mannose <=> GDP-4-dehydro-6-deoxy-D-mannose + H2O (R00888, EC 4.2.1.47). Catalysed by GDPmannose 4,6-dehydratase: LT85_3693.
Step 2: GDP-4-dehydro-6-deoxy-D-mannose => GDP-6-deoxy-D-mannose. GDP-6-deoxy-D-mannose + NAD+ <=> GDP-4-dehydro-6-deoxy-D-mannose + NADH + H+ (R03397, EC 1.1.1.281). Catalysed by GDP-4-dehydro-6-deoxy-D-mannose reductase: LT85_3694. Alternatively: GDP-6-deoxy-D-mannose + NADP+ <=> GDP-4-dehydro-6-deoxy-D-mannose + NADPH + H+ (R03399, EC 1.1.1.281). Catalysed by GDP-4-dehydro-6-deoxy-D-mannose reductase: LT85_3694.

Further reactions:
UDP-N-acetyl-alpha-D-glucosamine => UDP-2-acetamido-4-dehydro-2,6-dideoxyglucose. UDP-N-acetyl-alpha-D-glucosamine <=> UDP-2-acetamido-4-dehydro-2,6-dideoxyglucose + H2O (R10266, EC 4.2.1.135). Catalysed by UDP-N-acetylglucosamine 4,6-dehydratase: LT85_0899.
UDP-glucose => UDP-glucuronate. UDP-glucose + H2O + 2 NAD+ <=> UDP-glucuronate + 2 NADH + 2 H+ (R00286, EC 1.1.1.22). Catalysed by UDPglucose 6-dehydrogenase: LT85_4290.
CDP-4-dehydro-6-deoxy-D-glucose => CDP-4-dehydro-3,6-dideoxy-D-glucose. CDP-4-dehydro-3,6-dideoxy-D-glucose + NAD+ + H2O <=> CDP-4-dehydro-6-deoxy-D-glucose + NADH + H+ (R03391, EC 1.17.1.1). Catalysed by CDP-4-dehydro-6-deoxyglucose reductase, E3: LT85_4066.
CDP-4-dehydro-6-deoxy-D-glucose => CDP-4-dehydro-3,6-dideoxy-D-glucose. CDP-4-dehydro-3,6-dideoxy-D-glucose + NADP+ + H2O <=> CDP-4-dehydro-6-deoxy-D-glucose + NADPH + H+ (R03392, EC 1.17.1.1). Catalysed by CDP-4-dehydro-6-deoxyglucose reductase, E3: LT85_4066.
UDP-N-acetyl-alpha-D-glucosamine <=> UDP-N-acetyl-D-mannosamine (R00420, EC 5.1.3.14). Catalysed by UDP-N-acetylglucosamine 2-epimerase (non-hydrolysing): LT85_4182.
D-Mannose 1-phosphate <=> GDP-mannose. GTP + D-Mannose 1-phosphate <=> Diphosphate + GDP-mannose (R00885, EC 2.7.7.13). Catalysed by mannose-1-phosphate guanylyltransferase / mannose-6-phosphate isomerase: LT85_2933, LT85_3692.
D-Glucose 1-phosphate <=> UDP-glucose. UTP + D-Glucose 1-phosphate <=> Diphosphate + UDP-glucose (R00289, EC 2.7.7.9). Catalysed by UTP--glucose-1-phosphate uridylyltransferase: LT85_3468.
N-Acetyl-alpha-D-glucosamine 1-phosphate => UDP-N-acetyl-alpha-D-glucosamine. UTP + N-Acetyl-alpha-D-glucosamine 1-phosphate <=> Diphosphate + UDP-N-acetyl-alpha-D-glucosamine (R00416, EC 2.7.7.23). Catalysed by bifunctional UDP-N-acetylglucosamine pyrophosphorylase / glucosamine-1-phosphate N-acetyltransferase: LT85_0366.

Other genes on the map:
LT85_0921: UDP-glucose 4-epimerase [K01784; EC 5.1.3.2]
LT85_0530: UDP-glucose 4-epimerase [K01784; EC 5.1.3.2]

Modules complete in this genome:
CMP-KDO biosynthesis, ribulose-5P => CMP-KDO (M00063)
dTDP-L-Rha biosynthesis, Glc-1P => dTDP-L-Rha (M00793)
GDP-D-Rha biosynthesis, GDP-Man => GDP-D-Rha (M01018)
